Organism: Eucalyptus grandis
Source: MapMan bin assignment (PLAZA 5.0)

Handover factor (1):
LOC104450224

Stromal sorting factor (2):
Eucgr.C02535 LOC104437519

SRP43-SRP54 transit complex (2):
- LOC104418999 (signal recognition particle 43 kDa protein, chloroplastic)
- LOC104447746 (signal recognition particle 54 kDa protein, chloroplastic)

Receptor (1):
- LOC104443480 (cell division protein FtsY homolog, chloroplastic)

Insertase (2):
- LOC104432748 (inner membrane protein PPF-1, chloroplastic)
- LOC104433465 (ALBINO3-like protein 1, chloroplastic)

MapMan bin: Protein translocation > chloroplast > thylakoid membrane SRP insertion system
Identifier: 23.1.7
Parent bin: Protein translocation > chloroplast
Child terms with annotated genes: Protein translocation > chloroplast > thylakoid membrane SRP insertion system > TIC-to-SRP handover factor (LTD) (1); Protein translocation > chloroplast > thylakoid membrane SRP insertion system > stromal sorting factor (STIC2) (2); Protein translocation > chloroplast > thylakoid membrane SRP insertion system > SRP43-SRP54 transit complex (2); Protein translocation > chloroplast > thylakoid membrane SRP insertion system > SRP receptor protein (cpFtsY) (1); Protein translocation > chloroplast > thylakoid membrane SRP insertion system > membrane insertase (ALB3/ALB4) (2)
